A KEGG organism pathway
Organism: Pseudomonas germanica (Prokaryotes > Bacteria > other Gammaproteobacteria > Pseudomonas)
The steps and any description are KEGG's general ones. This genome's genes are matched to them by orthology.
Only part of this genome's gene assignments is listed here.

[Reactions]
* S-Adenosyl-L-methionine => S-Adenosylmethioninamine. S-Adenosyl-L-methionine + H+ <=> S-Adenosylmethioninamine + CO2 (R00178, EC 4.1.1.50). Catalysed by S-adenosylmethionine decarboxylase: speD (J0G10_27920).
* S-Adenosylmethioninamine => 5'-Methylthioadenosine. S-Adenosylmethioninamine + Putrescine <=> 5'-Methylthioadenosine + Spermidine (R01920, EC 2.5.1.16). Catalysed by spermidine synthase: speE (J0G10_10030).
* 5'-Methylthioadenosine => S-Methyl-5-thio-D-ribose 1-phosphate. 5'-Methylthioadenosine + Orthophosphate <=> Adenine + S-Methyl-5-thio-D-ribose 1-phosphate (R01402, EC 2.4.2.28). Catalysed by purine-nucleoside/S-methyl-5'-thioadenosine phosphorylase / adenosine deaminase: pgeF (J0G10_26505).
* S-Methyl-5-thio-D-ribose 1-phosphate <=> S-Methyl-5-thio-D-ribulose 1-phosphate (R04420, EC 5.3.1.23). Catalysed by methylthioribose-1-phosphate isomerase: mtnA (J0G10_21845).
* 2,3-Diketo-5-methylthiopentyl-1-phosphate => 1,2-Dihydroxy-5-(methylthio)pent-1-en-3-one. 2,3-Diketo-5-methylthiopentyl-1-phosphate + H2O <=> 1,2-Dihydroxy-5-(methylthio)pent-1-en-3-one + Orthophosphate (R07395, EC 3.1.3.77). Catalysed by enolase-phosphatase E1: mtnC (J0G10_10000).
* 4-Phospho-L-aspartate => L-Aspartate 4-semialdehyde. L-Aspartate 4-semialdehyde + Orthophosphate + NADP+ <=> 4-Phospho-L-aspartate + NADPH + H+ (R02291, EC 1.2.1.11). Catalysed by aspartate-semialdehyde dehydrogenase: asd (J0G10_10970).
* L-Homocysteine => L-Methionine. 5-Methyltetrahydrofolate + L-Homocysteine <=> Tetrahydrofolate + L-Methionine (R00946, EC 2.1.1.13). Catalysed by 5-methyltetrahydrofolate--homocysteine methyltransferase: metH (J0G10_17540).
* L-Homocysteine => L-Methionine. 5-Methyltetrahydropteroyltri-L-glutamate + L-Homocysteine <=> Tetrahydropteroyltri-L-glutamate + L-Methionine (R04405, EC 2.1.1.14). Catalysed by 5-methyltetrahydropteroyltriglutamate--homocysteine methyltransferase: metE (J0G10_13460).
* S-Adenosyl-L-methionine => S-Adenosyl-L-homocysteine. S-Adenosyl-L-methionine + DNA cytosine <=> S-Adenosyl-L-homocysteine + 5-Methylcytosine in DNA (R04858, EC 2.1.1.37). Catalysed by DNA (cytosine-5)-methyltransferase 1: J0G10_11255.
* 5'-S-Methyl-5'-thioinosine => S-Methyl-5-thio-D-ribose 1-phosphate. 5'-S-Methyl-5'-thioinosine + Orthophosphate <=> Hypoxanthine + S-Methyl-5-thio-D-ribose 1-phosphate (R09668, EC 2.4.2.44). Catalysed by 5'-methylthioinosine phosphorylase: J0G10_20805.
* Mercaptopyruvate => Pyruvate. Mercaptopyruvate + Thioredoxin <=> Hydrogen sulfide + Pyruvate + Thioredoxin disulfide (R03105, EC 2.8.1.2). Catalysed by thiosulfate/3-mercaptopyruvate sulfurtransferase: J0G10_29090.
* L-Serine => Dehydroalanine. L-Serine <=> Dehydroalanine + H2O (R00590, EC 4.3.1.17). Catalysed by L-serine dehydratase: J0G10_24195.
* O-Phospho-L-serine <=> 3-Phosphonooxypyruvate. O-Phospho-L-serine + 2-Oxoglutarate <=> 3-Phosphonooxypyruvate + L-Glutamate (R04173, EC 2.6.1.52). Catalysed by phosphoserine aminotransferase: serC (J0G10_21835).
* 3-Phosphonooxypyruvate <=> 3-Phospho-D-glycerate. 3-Phospho-D-glycerate + NAD+ <=> 3-Phosphonooxypyruvate + NADH + H+ (R01513, EC 1.1.1.95). Catalysed by D-3-phosphoglycerate dehydrogenase / 2-oxoglutarate reductase: serA (J0G10_29305).
* O-Acetyl-L-serine => S-Sulfo-L-cysteine. O-Acetyl-L-serine + Thiosulfate <=> S-Sulfo-L-cysteine + Acetate (R03132, EC 2.5.1.144). Catalysed by S-sulfo-L-cysteine synthase (O-acetyl-L-serine-dependent): cysM (J0G10_23275).

Name of this pathway: Cysteine and methionine metabolism - Pseudomonas germanica
KEGG pathway pgf00270
Class: Metabolism > Amino acid metabolism

[Modules complete in this genome]
* Methionine salvage pathway (M00034)
